TRNA-queuosine biosynthesis in Rufibacter hautae

Class: tRNA modification. Proteins placed by automatic annotation (unreviewed entries).

Member: tRNA-guanosine(34) preQ1 transglycosylase (EC 2.4.2.29). Genes: tgt (FOA19_02850, A0A5B6TG42)
  7-aminomethyl-7-carbaguanine + guanosine(34) in tRNA = 7-aminomethyl-7-carbaguanosine(34) in tRNA + guanine [RHEA:24104]
Member: S-adenosylmethionine:tRNA ribosyltransferase-isomerase (EC 2.4.99.17). Genes: queA (FOA19_00320, A0A5B6TIG5), queA (FOA19_05365, A0A5B6TJ86)
  7-aminomethyl-7-carbaguanosine(34) in tRNA + S-adenosyl-L-methionine = epoxyqueuosine(34) in tRNA + adenine + L-methionine + 2 H(+) [RHEA:32155]
Member: epoxyqueuosine reductase (EC 1.17.99.6). Genes: queG (FOA19_19025, A0A5B6T923)
  epoxyqueuosine(34) in tRNA + AH2 = queuosine(34) in tRNA + A + H2O [RHEA:32159]
